Carbohydrate metabolism > fermentation > acetic acid biosynthesis > pyruvate decarboxylase (PDC)
Triticum turgidum, MapMan bin assignment (PLAZA 5.0)

Identifier: 3.11.1.1
Parent bin: Carbohydrate metabolism > fermentation > acetic acid biosynthesis

Genes assigned to this bin (7):
TRITD2Av1G021650, TRITD2Av1G285850, TRITD2Bv1G253640, TRITD3Av1G030990, TRITD3Bv1G037240, TRITD4Av1G053880, TRITD4Bv1G119590
